Lipid metabolism > lipid trafficking > endoplasmic reticulum-plastid lipid transfer > TGD lipid importer complex > substrate binding component TGD2
Spirodela polyrhiza, MapMan bin assignment (PLAZA 5.0)

Identifier: 5.8.2.2.2
Parent bin: Lipid metabolism > lipid trafficking > endoplasmic reticulum-plastid lipid transfer > TGD lipid importer complex

Genes assigned to this bin (1):
- Spipo22G0037300
